Syvn1
Organism: Rattus norvegicus (translated from human by orthology)
Identifier: F7FG68

Regulation collected from pathway and interaction resources:
1. A6J712 activates Syvn1 [HINT, IntAct, SIGNOR; PMID 22119785, 28827405, 33961781]
2. A0A8I5YBM5 activates Syvn1 [SIGNOR; PMID 14593114]
3. A6JL60 induces transcription of Syvn1 [ExTRI, NTNU.Curated; PMID 19116932]
4. Tp53 (Cellular tumor antigen p53) induces transcription of Syvn1 [HTRI, HTRIdb, DoRothEA confidence D; PMID 16980608]
5. Binding partners, no direction known: A6JED2 [HINT, IntAct; PMID 22119785, 28827405, 31477895, 35271311]; Atn1 [HPRD, SPIKE; PMID 16713569]; Ern1 [BioGRID, HINT, HPRD, SPIKE; PMID 18369366, 26551274]; Tp53 [HPRD, IntAct, SPIKE; PMID 17170702]; Ube2j1 [HINT, IntAct, Lit-BM-17, SPIKE; PMID 22119785, 28827405, 19690564]; Usp7 [HPRD, SPIKE; PMID 16713569]; Vcp [HINT, LMPID, Lit-BM-17; PMID 16186510, 16289116, 20414249, 24100225, 16822850, 17872946, 26424800]